A KEGG organism pathway
Organism: Nocardiopsis akebiae (Prokaryotes > Bacteria > Actinomycetota > Nocardiopsis)
Projected from a reference pathway through KEGG orthologs, so not all of it need apply to this organism.

## Reactions
dTDP-glucose => dTDP-4-oxo-6-deoxy-D-glucose. dTDP-glucose <=> dTDP-4-oxo-6-deoxy-D-glucose + H2O (R06513, EC 4.2.1.46). Catalysed by dTDP-glucose 4,6-dehydratase: KGD83_17960, rfbB (KGD83_01535).
dTDP-4-oxo-6-deoxy-D-glucose => dTDP-3,4-dioxo-2,6-dideoxy-D-glucose. dTDP-4-oxo-6-deoxy-D-glucose <=> dTDP-3,4-dioxo-2,6-dideoxy-D-glucose + H2O (R05518, EC 4.2.1.159). Catalysed by dTDP-4-dehydro-6-deoxy-alpha-D-glucopyranose 2,3-dehydratase: KGD83_01615.
dTDP-3,4-dioxo-2,6-dideoxy-D-glucose => dTDP-3-amino-2,3,6-trideoxy-4-keto-D-glucose. dTDP-3,4-dioxo-2,6-dideoxy-D-glucose + L-Glutamate <=> dTDP-3-amino-2,3,6-trideoxy-4-keto-D-glucose + 2-Oxoglutarate (R06631, EC 2.6.1.-). Catalysed by dTDP-3-amino-2,3,6-trideoxy-4-keto-D-glucose/dTDP-3-amino-3,4,6-trideoxy-alpha-D-glucose/dTDP-2,6-dideoxy-D-kanosamine transaminase: KGD83_01610.
dTDP-3-amino-2,3,6-trideoxy-4-keto-D-glucose => dTDP-3-amino-2,3,6-trideoxy-C-methyl-D-erythro-hexopyranos-4-ulose. dTDP-3-amino-2,3,6-trideoxy-4-keto-D-glucose + S-Adenosyl-L-methionine <=> dTDP-3-amino-2,3,6-trideoxy-C-methyl-D-erythro-hexopyranos-4-ulose + S-Adenosyl-L-homocysteine (R06627). Catalysed by methylation protein EvaC: KGD83_01595.

This pathway is Biosynthesis of vancomycin group antibiotics - Nocardiopsis akebiae.
KEGG pathway nake01055
Class: Metabolism > Metabolism of terpenoids and polyketides
